Pathway: Valine, leucine and isoleucine degradation - Cronobacter muytjensii
KEGG pathway cmw00280
Organism: Cronobacter muytjensii (Prokaryotes > Bacteria > Enterobacteria > Cronobacter)
Projected from a reference pathway through KEGG orthologs, so not all of it need apply to this organism.
Class: Metabolism > Amino acid metabolism

Reactions:
L-Leucine <=> 4-Methyl-2-oxopentanoate. L-Leucine + 2-Oxoglutarate <=> 4-Methyl-2-oxopentanoate + L-Glutamate (R01090, EC 2.6.1.42). Catalysed by branched-chain amino acid aminotransferase: AFK63_17435.
Enzyme N6-(dihydrolipoyl)lysine => Enzyme N6-(lipoyl)lysine. Enzyme N6-(dihydrolipoyl)lysine + NAD+ <=> Enzyme N6-(lipoyl)lysine + NADH + H+ (R07618, EC 1.8.1.4). Catalysed by dihydrolipoyl dehydrogenase: AFK63_14860.
2-Methylbut-2-enoyl-CoA => (2S,3S)-3-Hydroxy-2-methylbutanoyl-CoA. (2S,3S)-3-Hydroxy-2-methylbutanoyl-CoA <=> 2-Methylbut-2-enoyl-CoA + H2O (R04204, EC 4.2.1.17). Catalysed by 3-hydroxyacyl-CoA dehydrogenase / enoyl-CoA hydratase / 3-hydroxybutyryl-CoA epimerase: fadJ (AFK63_04375); 3-hydroxyacyl-CoA dehydrogenase / enoyl-CoA hydratase / 3-hydroxybutyryl-CoA epimerase / enoyl-CoA isomerase: fadB (AFK63_17075).
(2S,3S)-3-Hydroxy-2-methylbutanoyl-CoA <=> 2-Methylacetoacetyl-CoA. (2S,3S)-3-Hydroxy-2-methylbutanoyl-CoA + NAD+ <=> 2-Methylacetoacetyl-CoA + NADH + H+ (R04203, EC 1.1.1.35). Catalysed by 3-hydroxyacyl-CoA dehydrogenase / enoyl-CoA hydratase / 3-hydroxybutyryl-CoA epimerase: fadJ; 3-hydroxyacyl-CoA dehydrogenase / enoyl-CoA hydratase / 3-hydroxybutyryl-CoA epimerase / enoyl-CoA isomerase: fadB.
2-Methylacetoacetyl-CoA => Propanoyl-CoA + Acetyl-CoA. Propanoyl-CoA + Acetyl-CoA <=> CoA + 2-Methylacetoacetyl-CoA (R00927, EC 2.3.1.16). Catalysed by acetyl-CoA acyltransferase: fadI (AFK63_04370), fadA (AFK63_17080).
Acetyl-CoA <=> Acetoacetyl-CoA. 2 Acetyl-CoA <=> CoA + Acetoacetyl-CoA (R00238, EC 2.3.1.16, 2.3.1.9). Catalysed by acetyl-CoA C-acetyltransferase: AFK63_02410; acetyl-CoA acyltransferase: fadI, fadA.
2-Methylprop-2-enoyl-CoA => (S)-3-Hydroxyisobutyryl-CoA. 2-Methylprop-2-enoyl-CoA + H2O <=> (S)-3-Hydroxyisobutyryl-CoA (R04224, EC 4.2.1.17). Catalysed by 3-hydroxyacyl-CoA dehydrogenase / enoyl-CoA hydratase / 3-hydroxybutyryl-CoA epimerase: fadJ; 3-hydroxyacyl-CoA dehydrogenase / enoyl-CoA hydratase / 3-hydroxybutyryl-CoA epimerase / enoyl-CoA isomerase: fadB.
3-Methylcrotonyl-CoA <=> 3-Hydroxyisovaleryl-CoA. 3-Hydroxyisovaleryl-CoA <=> 3-Methylcrotonyl-CoA + H2O (R04137, EC 4.2.1.17). Catalysed by 3-hydroxyacyl-CoA dehydrogenase / enoyl-CoA hydratase / 3-hydroxybutyryl-CoA epimerase: fadJ; 3-hydroxyacyl-CoA dehydrogenase / enoyl-CoA hydratase / 3-hydroxybutyryl-CoA epimerase / enoyl-CoA isomerase: fadB.
L-Valine <=> 3-Methyl-2-oxobutanoic acid. L-Valine + 2-Oxoglutarate <=> 3-Methyl-2-oxobutanoic acid + L-Glutamate (R01214, EC 2.6.1.42). Catalysed by branched-chain amino acid aminotransferase: AFK63_17435.
2-Methyl-3-oxopropanoate => Propanoyl-CoA. 2-Methyl-3-oxopropanoate + CoA + NAD+ <=> Propanoyl-CoA + CO2 + NADH + H+ (R00922, EC 1.2.1.27). Catalysed by malonate-semialdehyde dehydrogenase (acetylating) / methylmalonate-semialdehyde dehydrogenase: AFK63_14145.
L-Isoleucine <=> (S)-3-Methyl-2-oxopentanoic acid. L-Isoleucine + 2-Oxoglutarate <=> (S)-3-Methyl-2-oxopentanoic acid + L-Glutamate (R02199, EC 2.6.1.42). Catalysed by branched-chain amino acid aminotransferase: AFK63_17435.
L-3-Aminoisobutanoate <=> (S)-Methylmalonate semialdehyde. L-3-Aminoisobutanoate + 2-Oxoglutarate <=> (S)-Methylmalonate semialdehyde + L-Glutamate (R04188, EC 2.6.1.22). Catalysed by 4-aminobutyrate aminotransferase / (S)-3-amino-2-methylpropionate transaminase / 5-aminovalerate transaminase: AFK63_05575.
